Path2Models BMID000000141038: One carbon pool by folate
Organism: Frankia symbiont subsp. Datisca glomerata
22 reactions and 21 genes.
The model assigns no subsystems; reactions are grouped by the KEGG pathway of their KEGG reaction, so a group may be only a fragment of its pathway. Arrows are two-way because the pipeline did not curate directions.

- H(+) + (6R)-5,10-methylenetetrahydrofolate + dUMP + NADPH ⇌ dTMP + NADP(+) + (6S)-5,6,7,8-tetrahydrofolate in the intracellular. 5,10-methylenetetrahydrofolate,NADPH:dUMP C-methyltransferase (EC 2.1.1.148), encoded by FsymDg_3627 or MetaCyc_GHLT_3655_MONOMER.
- (6R)-5,10-methylenetetrahydrofolate + dUMP ⇌ dTMP + dihydrofolate(2-) in the intracellular. 5,10-Methylenetetrahydrofolate:dUMP C-methyltransferase (EC 2.1.1.45), no gene assigned.
- H(+) + dihydrofolate(2-) + NADPH ⇌ NADP(+) + (6S)-5,6,7,8-tetrahydrofolate in the intracellular. 5,6,7,8-tetrahydrofolate:NADP+ oxidoreductase (EC 1.5.1.3), no gene assigned.
- H(+) + (6R)-5,10-methylenetetrahydrofolate + NADPH ⇌ 5-methyltetrahydrofolate(2-) + NADP(+) in the intracellular. 5-methyltetrahydrofolate:NADP+ oxidoreductase (EC 1.5.1.20, 1.7.99.5), encoded by FsymDg_3130.
- L-methionine zwitterion + (6S)-5,6,7,8-tetrahydrofolate ⇌ homocysteine zwitterion + 5-methyltetrahydrofolate(2-) in the intracellular. 5-Methyltetrahydrofolate:L-homocysteine S-methyltransferase (EC 2.1.1.13, 2.1.1.14), encoded by FsymDg_2275 or MetaCyc_GHLT_2292_MONOMER.
- H(+) + NADH(2-) + (6R)-5,10-methylenetetrahydrofolate ⇌ 5-methyltetrahydrofolate(2-) + NAD(+) in the intracellular. 5-methyltetrahydrofolate:NAD+ oxidoreductase (EC 1.5.1.20), encoded by FsymDg_3130 or MetaCyc_GHLT_2257_MONOMER or MetaCyc_GHLT_3154_MONOMER.
- 2 H(+) + 2 reduced ferredoxin + (6R)-5,10-methylenetetrahydrofolate ⇌ 2 oxidized ferredoxin + 5-methyltetrahydrofolate(2-) in the intracellular. 5-methyltetrahydrofolate:ferredoxin oxidoreductase (EC 1.5.7.1), encoded by FsymDg_3130 or MetaCyc_GHLT_2257_MONOMER.
- H(+) + 5-methyltetrahydrofolate(2-) + dimethyl sulfide ⇌ trimethylsulfonium + (6S)-5,6,7,8-tetrahydrofolate in the intracellular. Trimethylsulfonium:tetrahydrofolate N-methyltransferase (EC 2.1.1.19), no gene assigned.
- H(+) + N(2)-formyl-N(1)-(5-phospho-D-ribosyl)glycinamide(2-) + (6S)-5,6,7,8-tetrahydrofolate ⇌ 10-formyltetrahydrofolate(2-) + N(1)-(5-phospho-D-ribosyl)glycinamide(1-) in the intracellular. 10-Formyltetrahydrofolate:5'-phosphoribosylglycinamide formyltransferase (EC 2.1.2.2), encoded by FsymDg_3890 or FsymDg_3889 or MetaCyc_GHLT_3921_MONOMER.
- 10-formyltetrahydrofolate(2-) + 5-amino-1-(5-phospho-D-ribosyl)imidazole-4-carboxamide(2-) ⇌ 5-formamido-1-(5-phospho-D-ribosyl)imidazole-4-carboxamide(2-) + (6S)-5,6,7,8-tetrahydrofolate in the intracellular. 10-Formyltetrahydrofolate:5'-phosphoribosyl-5-amino-4-imidazolecarboxamide formyltransferase (EC 2.1.2.3), encoded by FsymDg_3889 or FsymDg_3890 or MetaCyc_GHLT_3920_MONOMER.
- (6R)-5,10-methylenetetrahydrofolate + H2O + glycine ⇌ L-serine + (6S)-5,6,7,8-tetrahydrofolate in the intracellular. 5,10-Methylenetetrahydrofolate:glycine hydroxymethyltransferase (EC 2.1.2.1), encoded by FsymDg_3853 or FsymDg_3216 or MetaCyc_GHLT_3883_MONOMER.
- NH4(+) + dihydrolipoylprotein + (6R)-5,10-methylenetetrahydrofolate ⇌ (6S)-5,6,7,8-tetrahydrofolate + S(8)-aminomethyldihydrolipoylprotein in the intracellular. S-aminomethyldihydrolipoylprotein:(6S)-tetrahydrofolate aminomethyltransferase (ammonia-forming) (EC 2.1.2.10), encoded by FsymDg_3216 or FsymDg_3853.
- H2O + 10-formyltetrahydrofolate(2-) ⇌ H(+) + formate + (6S)-5,6,7,8-tetrahydrofolate in the intracellular. 10-Formyltetrahydrofolate amidohydrolase (EC 3.5.1.10), encoded by FsymDg_3432 or MetaCyc_GHLT_3460_MONOMER.
- ATP + formate + (6S)-5,6,7,8-tetrahydrofolate ⇌ 10-formyltetrahydrofolate(2-) + ADP + phosphate in the intracellular. Formate:tetrahydrofolate ligase (ADP-forming) (EC 3.5.4.9, 6.3.4.3), encoded by FsymDg_3889 or FsymDg_3890 or MetaCyc_GHLT_2396_MONOMER.
- H2O + (6R)-5,10-methenyltetrahydrofolate ⇌ H(+) + 10-formyltetrahydrofolate(2-) in the intracellular. 5,10-Methenyltetrahydrofolate 5-hydrolase (decyclizing) (EC 3.5.4.9, 6.3.4.3), encoded by FsymDg_2381 or MetaCyc_GHLT_2396_MONOMER.
- (6S)-5,6,7,8-tetrahydrofolate + N-formylmethionyl-tRNA(fMet) ⇌ 10-formyltetrahydrofolate(2-) + Met-tRNA(Met) in the intracellular. 10-Formyltetrahydrofolate:L-methionyl-tRNA N-formyltransferase (EC 2.1.2.9), encoded by FsymDg_0034 or FsymDg_3306.
- H2O + N(1)-(5-phospho-D-ribosyl)glycinamide(1-) + (6R)-5,10-methenyltetrahydrofolate ⇌ 2 H(+) + N(2)-formyl-N(1)-(5-phospho-D-ribosyl)glycinamide(2-) + (6S)-5,6,7,8-tetrahydrofolate in the intracellular. R04326 (EC 2.1.2.2), encoded by FsymDg_3890.
- D-alanine zwitterion + (6R)-5,10-methylenetetrahydrofolate + H2O ⇌ 2-methylserine zwitterion + (6S)-5,6,7,8-tetrahydrofolate in the intracellular. 5,10-Methylenetetrahydrofolate:D-alanine 2-hydroxymethyltransferase (EC 2.1.2.7), encoded by FsymDg_3216 or FsymDg_3853.
- (6R)-5,10-methylenetetrahydrofolate + NAD(+) ⇌ NADH(2-) + (6R)-5,10-methenyltetrahydrofolate in the intracellular. 5,10-methylenetetrahydrofolate:NAD+ oxidoreductase (EC 1.5.1.15, 1.5.1.5), encoded by FsymDg_2381 or MetaCyc_GHLT_2396_MONOMER.
- (6R)-5,10-methylenetetrahydrofolate + NADP(+) ⇌ (6R)-5,10-methenyltetrahydrofolate + NADPH in the intracellular. 5,10-methylenetetrahydrofolate:NADP+ oxidoreductase (EC 1.5.1.5), encoded by FsymDg_2381 or MetaCyc_GHLT_2396_MONOMER.
- H(+) + ATP + 5-Formyltetrahydrofolate ⇌ H(+) + (6R)-5,10-methenyltetrahydrofolate + ADP + phosphate in the intracellular. 5-Formyltetrahydrofolate cyclo-ligase (ADP-forming) (EC 6.3.3.2), encoded by FsymDg_4106.
- H2O + (6R)-5,10-methenyltetrahydrofolate ⇌ H(+) + 5-Formyltetrahydrofolate in the intracellular. S-Aminomethyldihydrolipoylprotein:(6S)-tetrahydrofolate aminomethyltransferase (ammonia-forming) (EC 2.1.2.10), encoded by FsymDg_3216.